Biotin metabolism in Bacteroides thetaiotaomicron ERR1022413
Subsystem of AGORA2 Bacteroides thetaiotaomicron ERR1022413, a genome-scale metabolic model of Bacteroides thetaiotaomicron ERR1022413, version 2.01. It holds 4 reactions and 7 genes.

reaction | equation | compartment | EC | gene rule | PMID
8-amino-7-oxononanoate synthase | L-alanine + H+ + Pimeloyl-CoA <=> 8-Amino-7-oxononanoate + CO2 + CoA | cytosol | 2.3.1.47 | ERR1022413.contigs.RAST.CDS.2889 | -
adenosylmethionine-8-amino-7-oxononanoate transaminase | 8-Amino-7-oxononanoate + S-Adenosyl-L-methionine <=> S-Adenosyl-4-methylthio-2-oxobutanoate + 7,8-Diaminononanoate | cytosol | 2.6.1.62 | ERR1022413.contigs.RAST.CDS.2890 | -
dethiobiotin synthase | ATP + CO2 + 7,8-Diaminononanoate => ADP + Dethiobiotin + 3 H+ + phosphate | cytosol | 6.3.3.3 | ERR1022413.contigs.RAST.CDS.2886 | -
biotin-carboxyl-carrier-protein:carbon-dioxide ligase (ADP-forming) | Holocarboxylase (biotin covalent bound to Lys residue of apoC) + ATP + Bicarbonate => ADP + Carboxybiotin-carboxyl-carrier protein + H+ + phosphate | cytosol | - | (ERR1022413.contigs.RAST.CDS.4333 or ERR1022413.contigs.RAST.CDS.2884) and unknown genes and (ERR1022413.contigs.RAST.CDS.4332 or ERR1022413.contigs.RAST.CDS.2883) | -

Genes: ERR1022413.contigs.RAST.CDS.2890, ERR1022413.contigs.RAST.CDS.2889, ERR1022413.contigs.RAST.CDS.4333, ERR1022413.contigs.RAST.CDS.2884, ERR1022413.contigs.RAST.CDS.4332, ERR1022413.contigs.RAST.CDS.2883, ERR1022413.contigs.RAST.CDS.2886